Minicystis-rosea (paromita98/RECONSTRUCTION-OF-GENOME-SCALE-METABOLIC-MODEL): PWY-8086-GS
Organism: Minicystis rosea
13 reactions and 11 genes.

1. (S)-malate:NAD+ oxidoreductase (rxn00248_c0), EC 1.1.1.37
   NAD + L-Malate <-> H+ + NADH + Oxaloacetate  (cytosol)
   Genes: NZ_CP016211_1_13139502_13138576

2. (S)-Lactate:NAD+ oxidoreductase (rxn00499_c0), EC 1.1.1.27
   NAD + L-Lactate <-> Pyruvate + H+ + NADH  (cytosol)
   Genes: NZ_CP016211_1_13654275_13653424

3. Pyruvate:carbon-dioxide ligase (ADP-forming) (rxn00250_c0), EC 6.4.1.1
   Pyruvate + ATP + H2CO3 -> H+ + ADP + Phosphate + Oxaloacetate  (cytosol)

4. (R)-Methylmalonyl-CoA CoA-carbonylmutase (rxn00602_c0), EC 5.4.99.2
   L-methylmalonyl-CoA <-> Succinyl-CoA  (cytosol)
   Genes: NZ_CP016211_1_1650871_1652901

5. (S)-malate hydro-lyase (fumarate-forming) (rxn00799_c0), EC 4.2.1.2
   L-Malate <-> H2O + Fumarate  (cytosol)
   Genes: NZ_CP016211_1_11113102_11111726 or NZ_CP016211_1_14365891_14364290 or NZ_CP016211_1_1559109_1557739

6. fumarate reductase (rxn08527_c0), EC 1.3.5.1
   Fumarate + Menaquinol 8 -> Succinate + Menaquinone 8  (cytosol)
   Genes: NZ_CP016211_1_10595290_10594667 or NZ_CP016211_1_7375714_7374044

7. succinate dehydrogenase (menaquinol 7:0 proton) (rxn13706_c0), EC 1.3.5.1
   Fumarate [cytosol] + mql7 [extracellular space] <-> Succinate [cytosol] + Menaquinone 7 [extracellular space]
   Genes: NZ_CP016211_1_10595290_10594667 or NZ_CP016211_1_7375714_7374044

8. fumarate reductase (rxn08528_c0), EC 1.3.5.1
   Fumarate + 2-Demethylmenaquinol 8 -> Succinate + 2-Demethylmenaquinone 8  (cytosol)
   Genes: NZ_CP016211_1_10595290_10594667 or NZ_CP016211_1_7375714_7374044

9. fumarate reductase (rxn10619_c0), EC 1.3.5.1, 1.3.5.4
   Fumarate + Menaquinol6 -> Succinate + Menaquinone6  (cytosol)
   Genes: NZ_CP016211_1_7375714_7374044

10. succinate dehydrogenase (methylmenaquinol 7: 0proton) (rxn13707_c0), EC 1.3.5.1
   Fumarate [cytosol] + methymenaquinol 7 [extracellular space] -> Succinate [cytosol] + methylmenaquinone 7 [extracellular space]
   Genes: NZ_CP016211_1_10595290_10594667 or NZ_CP016211_1_7375714_7374044

11. Methylmalonyl-CoA epimerase (rxn01996_c0), EC 5.1.99.1
   L-methylmalonyl-CoA <-> D-methylmalonyl-CoA  (cytosol)

12. 3-Mercaptolactate:NAD+ oxidoreductase (rxn02228_c0), EC 1.1.1.27
   NAD + 3-Mercaptolactate <-> H+ + NADH + Mercaptopyruvate  (cytosol)
   Genes: NZ_CP016211_1_13654275_13653424

13. methylmalonyl-CoA carboxy-lyase (rxn15539_c0), EC 4.1.1.9
   H+ + L-methylmalonyl-CoA -> CO2 + Propionyl-CoA  (cytosol)
   Genes: NZ_CP016211_1_14590017_14588503 or NZ_CP016211_1_15134887_15133580 or NZ_CP016211_1_9509500_9507977